Organism: Citrus clementina
Source: MapMan bin assignment (PLAZA 5.0)

Genes assigned to this bin (1):
- LOC18051315 (transcription initiation factor TFIID subunit 11)

MapMan bin: RNA biosynthesis > RNA polymerase II-dependent transcription > transcription co-activation > TFIId complex > component TAF11
Identifier: 15.3.4.2.7
Parent bin: RNA biosynthesis > RNA polymerase II-dependent transcription > transcription co-activation > TFIId complex
